# Melanogenesis - Sylvia atricapilla (blackcap)
KEGG pathway sati04916
Organism: Sylvia atricapilla (blackcap) (Eukaryotes > Animals > Birds > Passeriformes)
Genes are placed on KEGG's reference pathway by orthology. The organism may not use every step.
Only part of this genome's gene assignments is listed here.
Class: Organismal Systems > Endocrine system

## Interactions and regulation (reference wiring, genes placed by orthology)
GNAS activates ADCY1 group (ADCY1, ADCY2, ADCY5, ADCY6, ADCY7, ADCY8, ADCY9).
WNT2 group (WNT2, WNT2B, WNT4, WNT5B, WNT5A, WNT6, WNT7B, WNT9A, WNT9B, WNT10A, WNT16, WNT1, 136366110 [WNT7], 136373399 [WNT11], 136373894 [WNT11]) activates FZD2 group (FZD2, FZD3, FZD4, FZD8, FZD5, FZD6, FZD1, FZD7, FZD10, FZD9) by phosphorylation.
FZD2 group activates GNAO1/136373985 [GNAQ] by phosphorylation.
GNAO1/136373985 [GNAQ] activates DVL3/DVL1 by phosphorylation.
DVL3/DVL1 inhibits GSK3B.
GSK3B inhibits CTNNB1 by phosphorylation.
CTNNB1 activates TCF7 group (TCF7, TCF7L1, TCF7L2, LEF1).
TCF7 group induces expression of MITF.
PRKACB activates the complex of EP300/CREBBP + CREB1 group (CREB1, CREB3L2, CREB3L1, CREB3L3, CREB3L4, CREB3) by phosphorylation.
The complex of EP300/CREBBP + CREB1 group induces expression of MITF.
KITLG activates KIT.
KIT activates HRAS/KRAS/NRAS.
HRAS/KRAS/NRAS activates RAF1.
RAF1 activates MAP2K1/MAP2K2 by phosphorylation.
MAP2K1/MAP2K2 activates MAPK1 by phosphorylation.
MAPK1 activates MITF by phosphorylation.
MITF induces expression of TYR, TYRP1 and DCT.
GNAO1 group (GNAO1, GNAI1, GNAI2, GNAI3) activates PLCB4/PLCB1/PLCB2.
PLCB4/PLCB1/PLCB2 is linked to CALM2 group (CALM2, CALM1, CALML4, 136361996 [CALM]) via Calcium cation.
PLCB4/PLCB1/PLCB2 is linked to PRKCA/PRKCB via Diacylglycerol.
CALM2 group activates CAMK2D group (CAMK2D, CAMK2G, CAMK2A, CAMK2B).
PRKCA/PRKCB acts indirectly on PRKACB.
PRKCB activates TYR by phosphorylation.

## Genes
WNT2 (136361224): wingless-type MMTV integration site family, member 2 [K00182]
WNT2B (136371503): wingless-type MMTV integration site family, member 2 [K00182]
WNT4 (136370779): wingless-type MMTV integration site family, member 4 [K00408]
WNT5B (136361458): wingless-type MMTV integration site family, member 5 [K00444]
WNT5A (136365980): wingless-type MMTV integration site family, member 5 [K00444]
WNT6 (136363859): wingless-type MMTV integration site family, member 6 [K00445]
TYR (136374071): tyrosinase [K00505; EC 1.14.18.1]
TYRP1 (136374649): tyrosinase-related protein 1 [K00506; EC 1.14.18.-]
WNT7B (136361492): wingless-type MMTV integration site family, member 7 [K00572]
136366110: wingless-type MMTV integration site family, member 7 [K00572]
WNT9A (136362458): wingless-type MMTV integration site family, member 9 [K01064]
WNT9B (136372136): wingless-type MMTV integration site family, member 9 [K01064]
WNT10A (136363858): wingless-type MMTV integration site family, member 10 [K01357]
136373399: LOW QUALITY PROTEIN: protein Wnt-11b-like [K01384]
136373894: protein Wnt-11b-like [K01384]
WNT16 (136361973): wingless-type MMTV integration site family, member 16 [K01558]
DCT (136374394): dopachrome tautomerase [K01827; EC 5.3.3.12]
CTNNB1 (136362649): catenin beta 1 [K02105]
CALM2 (136359430): calmodulin [K02183]
136361996: calmodulin [K02183]
CALM1 (136362942): calmodulin [K02183]
CALML4 (136366764): calmodulin [K02183]
FZD2 (136372411): frizzled 2 [K02235]
FZD3 (136358669): frizzled 3 [K02329]
DVL3 (136365425): segment polarity protein dishevelled [K02353]
DVL1 (136370886): segment polarity protein dishevelled [K02353]
FZD4 (136375654): (RefSeq) frizzled-4 [K02354]
FZD8 (136358816): frizzled 5/8 [K02375]
FZD5 (136363419): frizzled 5/8 [K02375]
FZD6 (136370842): frizzled 6 [K02376]
FZD1 (136360154): frizzled 1/7 [K02432]
FZD7 (136363405): frizzled 1/7 [K02432]
TCF7 (136367426): transcription factor 7 [K02620]
PRKCA (136369494): classical protein kinase C alpha type [K02677; EC 2.7.11.13]
HRAS (136362475): GTPase HRas [K02833]
FZD10 (136369114): (RefSeq) frizzled-10 [K02842]
FZD9 (136369948): (RefSeq) frizzled-9 [K02842]
GSK3B (136375475): glycogen synthase kinase 3 beta [K03083; EC 2.7.11.26]
WNT1 (136372812): wingless-type MMTV integration site family, member 1 [K03209]
PRKACB (136364928): cAMP-dependent protein kinase catalytic subunit beta isoform X1 [K04345; EC 2.7.11.11]
RAF1 (136366092): RAF proto-oncogene serine/threonine-protein kinase isoform X1 [K04366; EC 2.7.11.1]
MAP2K1 (136366905): dual specificity mitogen-activated protein kinase kinase 1 [K04368; EC 2.7.12.2]
MAP2K2 (136371752): dual specificity mitogen-activated protein kinase kinase 2 [K04369; EC 2.7.12.2]
MAPK1 (136368917): mitogen-activated protein kinase 1 [K04371; EC 2.7.11.24]
TCF7L1 (136372618): transcription factor 7-like 1 [K04490]
TCF7L2 (136364028): transcription factor 7-like 2 [K04491]
LEF1 (136360514): lymphoid enhancer-binding factor 1 [K04492]
EP300 (136361868): E1A/CREB-binding protein [K04498; EC 2.3.1.48]
CREBBP (136368114): E1A/CREB-binding protein [K04498; EC 2.3.1.48]
CAMK2D (136360795): calcium/calmodulin-dependent protein kinase (CaM kinase) II [K04515; EC 2.7.11.17]
CAMK2G (136364262): calcium/calmodulin-dependent protein kinase (CaM kinase) II [K04515; EC 2.7.11.17]
CAMK2A (136367494): calcium/calmodulin-dependent protein kinase (CaM kinase) II [K04515; EC 2.7.11.17]
CAMK2B (136372563): calcium/calmodulin-dependent protein kinase (CaM kinase) II [K04515; EC 2.7.11.17]
GNAO1 (136366605): guanine nucleotide-binding protein G(o) subunit alpha [K04534]
GNAI1 (136361068): guanine nucleotide-binding protein G(i) subunit alpha [K04630]
GNAI2 (136366004): guanine nucleotide-binding protein G(i) subunit alpha [K04630]
GNAI3 (136371546): guanine nucleotide-binding protein G(i) subunit alpha [K04630]
GNAS (136368596): guanine nucleotide-binding protein G(s) subunit alpha [K04632]
136373985: guanine nucleotide-binding protein G(q) subunit alpha-like [K04634]
KIT (136360060): (RefSeq) mast\/stem cell growth factor receptor Kit [K05091; EC 2.7.10.1]
KITLG (136361387): KIT ligand [K05461]
PLCB4 (136359679): phosphatidylinositol phospholipase C, beta [K05858; EC 3.1.4.11]
PLCB1 (136359680): phosphatidylinositol phospholipase C, beta [K05858; EC 3.1.4.11]
PLCB2 (136362282): phosphatidylinositol phospholipase C, beta [K05858; EC 3.1.4.11]
CREB1 (136363424): cyclic AMP-responsive element-binding protein 1 [K05870]
KRAS (136361624): GTPase KRas isoform X1 [K07827]
NRAS (136371498): GTPase NRas [K07828]
ADCY1 (136363707): adenylate cyclase 1 [K08041; EC 4.6.1.1]
ADCY2 (136365938): adenylate cyclase 2 [K08042; EC 4.6.1.1]
ADCY5 (136363660): adenylate cyclase 5 [K08045; EC 4.6.1.1]
ADCY6 (136372800): adenylate cyclase 6 [K08046; EC 4.6.1.1]
ADCY7 (136366652): adenylate cyclase 7 [K08047; EC 4.6.1.1]
ADCY8 (136371854): adenylate cyclase 8 [K08048; EC 4.6.1.1]
ADCY9 (136368107): adenylate cyclase 9 [K08049; EC 4.6.1.1]
ASIP (136368277): agouti signaling protein [K08725]
CREB3L2 (136361664): cyclic AMP-responsive element-binding protein 3 [K09048]
CREB3L1 (136362534): cyclic AMP-responsive element-binding protein 3 [K09048]
CREB3L3 (136371962): cyclic AMP-responsive element-binding protein 3 [K09048]
CREB3L4 (136372880): cyclic AMP-responsive element-binding protein 3 [K09048]
CREB3 (136374479): cyclic AMP-responsive element-binding protein 3 [K09048]
MITF (136366255): microphthalmia-associated transcription factor [K09455]
EDN1 (136364639): endothelin-1 [K16366]
PRKCB (136368019): classical protein kinase C beta type [K19662; EC 2.7.11.13]
